A KEGG organism pathway
Organism: Candidatus Malacoplasma girerdii (Prokaryotes > Bacteria > Mycoplasmatota > Malacoplasma)
The steps and any description are KEGG's general ones. This genome's genes are matched to them by orthology.
Only part of this genome's gene assignments is listed here.

Reactions:
Phosphatidate => CDP-diacylglycerol. CTP + Phosphatidate <=> Diphosphate + CDP-diacylglycerol (R01799, EC 2.7.7.41). Catalysed by phosphatidate cytidylyltransferase: cdsA (MGM1_3580).
sn-Glycerol 3-phosphate <=> Glycerone phosphate. sn-Glycerol 3-phosphate + NAD+ <=> Glycerone phosphate + NADH + H+ (R00842, EC 1.1.1.94). Catalysed by glycerol-3-phosphate dehydrogenase (NAD(P)+): gpsA (MGM1_4530).
1-Acyl-sn-glycerol 3-phosphate => Phosphatidate. Phosphatidate + CoA <=> 1-Acyl-sn-glycerol 3-phosphate + Acyl-CoA (R02241, EC 2.3.1.51). Catalysed by 1-acyl-sn-glycerol-3-phosphate acyltransferase: plsC (MGM1_5650).
sn-Glycerol 3-phosphate <=> Glycerone phosphate. sn-Glycerol 3-phosphate + NADP+ <=> Glycerone phosphate + NADPH + H+ (R00844, EC 1.1.1.94). Catalysed by glycerol-3-phosphate dehydrogenase (NAD(P)+): gpsA.
sn-Glycerol 3-phosphate => 1-Acyl-sn-glycerol 3-phosphate. Acyl phosphate + sn-Glycerol 3-phosphate <=> 1-Acyl-sn-glycerol 3-phosphate + Orthophosphate (R12241, EC 2.3.1.275). Catalysed by acyl phosphate:glycerol-3-phosphate acyltransferase: MGM1_3130.
CDP-diacylglycerol => Phosphatidylglycerophosphate. CDP-diacylglycerol + sn-Glycerol 3-phosphate <=> CMP + Phosphatidylglycerophosphate (R01801, EC 2.7.8.5). Catalysed by CDP-diacylglycerol---glycerol-3-phosphate 3-phosphatidyltransferase: pgsA (MGM1_2020).
Phosphatidylglycerol => Cardiolipin. 2 Phosphatidylglycerol <=> Cardiolipin + Glycerol (R07390, EC 2.7.8.-). Catalysed by cardiolipin synthase A/B: cls (MGM1_3560).

This pathway is Glycerophospholipid metabolism - Candidatus Malacoplasma girerdii.
KEGG pathway mgj00564
Class: Metabolism > Lipid metabolism
